Organism: Snuella sedimenti. Proteins placed by automatic annotation (unreviewed entries).

Member: molybdopterin molybdotransferase (EC 2.10.1.1). Genes: JF259_04085 (A0A8J7LSG5)
  adenylyl-molybdopterin + molybdate = Mo-molybdopterin + AMP + H(+) [RHEA:35047]
Member: GTP 3',8-cyclase (EC 4.1.99.22). Genes: moaA (JF259_04045, A0A8J7LMZ7)
  GTP + AH2 + S-adenosyl-L-methionine = (8S)-3',8-cyclo-7,8-dihydroguanosine 5'-triphosphate + 5'-deoxyadenosine + L-methionine + A + H(+) [RHEA:49576]
Other members. Genes: JF259_04050 (A0A8J7J1I4)

Pathway: molybdopterin biosynthesis (cofactor biosynthesis) in Snuella sedimenti.
